Reactions with no subsystem in Saccharomyces eubayanus (part 17 of 19)
Subsystem of ecModel_batch_curated (Yeast-Species-GEMs, ec_Saccharomyces_eubayanus_GEM), a genome-scale metabolic model of Saccharomyces eubayanus. It holds 3516 reactions and 650 genes.

reaction | equation | compartment | EC | gene rule | PMID
1-phosphatidyl-1D-myo-inositol (1-18:1, 2-18:1) transport, ER membrane-Golgi membrane (reversible) | 1-phosphatidyl-1D-myo-inositol (1-18:1, 2-18:1) [Golgi membrane] -> 1-phosphatidyl-1D-myo-inositol (1-18:1, 2-18:1) [endoplasmic reticulum membrane] | several | - | - | -
1-phosphatidyl-1D-myo-inositol (1-18:1, 2-18:1) transport, ER membrane-vacuolar membrane | 1-phosphatidyl-1D-myo-inositol (1-18:1, 2-18:1) [endoplasmic reticulum membrane] -> 1-phosphatidyl-1D-myo-inositol (1-18:1, 2-18:1) [vacuolar membrane] | several | - | - | -
1-phosphatidyl-1D-myo-inositol (1-18:1, 2-18:1) transport, ER membrane-vacuolar membrane (reversible) | 1-phosphatidyl-1D-myo-inositol (1-18:1, 2-18:1) [vacuolar membrane] -> 1-phosphatidyl-1D-myo-inositol (1-18:1, 2-18:1) [endoplasmic reticulum membrane] | several | - | - | -
1-phosphatidyl-1D-myo-inositol (1-18:1, 2-18:1) transport, ER membrane-cell envelope | 1-phosphatidyl-1D-myo-inositol (1-18:1, 2-18:1) [endoplasmic reticulum membrane] -> 1-phosphatidyl-1D-myo-inositol (1-18:1, 2-18:1) [cell envelope] | several | - | - | -
1-phosphatidyl-1D-myo-inositol (1-18:1, 2-18:1) transport, ER membrane-cell envelope (reversible) | 1-phosphatidyl-1D-myo-inositol (1-18:1, 2-18:1) [cell envelope] -> 1-phosphatidyl-1D-myo-inositol (1-18:1, 2-18:1) [endoplasmic reticulum membrane] | several | - | - | -
1-phosphatidyl-1D-myo-inositol (1-18:1, 2-18:1) transport, ER membrane-nucleus | 1-phosphatidyl-1D-myo-inositol (1-18:1, 2-18:1) [endoplasmic reticulum membrane] -> 1-phosphatidyl-1D-myo-inositol (1-18:1, 2-18:1) [nucleus] | several | - | - | -
1-phosphatidyl-1D-myo-inositol (1-18:1, 2-18:1) transport, ER membrane-nucleus (reversible) | 1-phosphatidyl-1D-myo-inositol (1-18:1, 2-18:1) [nucleus] -> 1-phosphatidyl-1D-myo-inositol (1-18:1, 2-18:1) [endoplasmic reticulum membrane] | several | - | - | -
1-phosphatidyl-1D-myo-inositol (1-18:1, 2-18:1) transport, cytoplasm-ER membrane (reversible) | 1-phosphatidyl-1D-myo-inositol (1-18:1, 2-18:1) [endoplasmic reticulum membrane] -> 1-phosphatidyl-1D-myo-inositol (1-18:1, 2-18:1) [cytoplasm] | several | - | - | -
1-phosphatidyl-1D-myo-inositol 4,5-bisphosphate (1-16:0, 2-16:1) transport, cell envelope-cytoplasm | 1-phosphatidyl-1D-myo-inositol 4,5-bisphosphate (1-16:0, 2-16:1) [cell envelope] -> 1-phosphatidyl-1D-myo-inositol 4,5-bisphosphate (1-16:0, 2-16:1) [cytoplasm] | several | - | - | -
1-phosphatidyl-1D-myo-inositol 4,5-bisphosphate (1-16:0, 2-16:1) transport, cell envelope-cytoplasm (reversible) | 1-phosphatidyl-1D-myo-inositol 4,5-bisphosphate (1-16:0, 2-16:1) [cytoplasm] -> 1-phosphatidyl-1D-myo-inositol 4,5-bisphosphate (1-16:0, 2-16:1) [cell envelope] | several | - | - | -
1-phosphatidyl-1D-myo-inositol 4,5-bisphosphate (1-16:0, 2-16:1) transport, cell envelope-ER membrane | 1-phosphatidyl-1D-myo-inositol 4,5-bisphosphate (1-16:0, 2-16:1) [cell envelope] -> 1-phosphatidyl-1D-myo-inositol 4,5-bisphosphate (1-16:0, 2-16:1) [endoplasmic reticulum membrane] | several | - | - | -
1-phosphatidyl-1D-myo-inositol 4,5-bisphosphate (1-16:0, 2-16:1) transport, cell envelope-ER membrane (reversible) | 1-phosphatidyl-1D-myo-inositol 4,5-bisphosphate (1-16:0, 2-16:1) [endoplasmic reticulum membrane] -> 1-phosphatidyl-1D-myo-inositol 4,5-bisphosphate (1-16:0, 2-16:1) [cell envelope] | several | - | - | -
1-phosphatidyl-1D-myo-inositol 4,5-bisphosphate (1-16:0, 2-16:1) transport, nucleus-cytoplasm (reversible) | 1-phosphatidyl-1D-myo-inositol 4,5-bisphosphate (1-16:0, 2-16:1) [cytoplasm] -> 1-phosphatidyl-1D-myo-inositol 4,5-bisphosphate (1-16:0, 2-16:1) [nucleus] | several | - | - | -
1-phosphatidyl-1D-myo-inositol 4,5-bisphosphate (1-16:0, 2-16:1) transport, nucleus-cytoplasm | 1-phosphatidyl-1D-myo-inositol 4,5-bisphosphate (1-16:0, 2-16:1) [nucleus] -> 1-phosphatidyl-1D-myo-inositol 4,5-bisphosphate (1-16:0, 2-16:1) [cytoplasm] | several | - | - | -
1-phosphatidyl-1D-myo-inositol 4,5-bisphosphate (1-16:1, 2-16:1) transport, cell envelope-cytoplasm | 1-phosphatidyl-1D-myo-inositol 4,5-bisphosphate (1-16:1, 2-16:1) [cell envelope] -> 1-phosphatidyl-1D-myo-inositol 4,5-bisphosphate (1-16:1, 2-16:1) [cytoplasm] | several | - | - | -
1-phosphatidyl-1D-myo-inositol 4,5-bisphosphate (1-16:1, 2-16:1) transport, cell envelope-cytoplasm (reversible) | 1-phosphatidyl-1D-myo-inositol 4,5-bisphosphate (1-16:1, 2-16:1) [cytoplasm] -> 1-phosphatidyl-1D-myo-inositol 4,5-bisphosphate (1-16:1, 2-16:1) [cell envelope] | several | - | - | -
1-phosphatidyl-1D-myo-inositol 4,5-bisphosphate (1-16:1, 2-16:1) transport, cell envelope-ER membrane | 1-phosphatidyl-1D-myo-inositol 4,5-bisphosphate (1-16:1, 2-16:1) [cell envelope] -> 1-phosphatidyl-1D-myo-inositol 4,5-bisphosphate (1-16:1, 2-16:1) [endoplasmic reticulum membrane] | several | - | - | -
1-phosphatidyl-1D-myo-inositol 4,5-bisphosphate (1-16:1, 2-16:1) transport, cell envelope-ER membrane (reversible) | 1-phosphatidyl-1D-myo-inositol 4,5-bisphosphate (1-16:1, 2-16:1) [endoplasmic reticulum membrane] -> 1-phosphatidyl-1D-myo-inositol 4,5-bisphosphate (1-16:1, 2-16:1) [cell envelope] | several | - | - | -
1-phosphatidyl-1D-myo-inositol 4,5-bisphosphate (1-16:1, 2-16:1) transport, nucleus-cytoplasm (reversible) | 1-phosphatidyl-1D-myo-inositol 4,5-bisphosphate (1-16:1, 2-16:1) [cytoplasm] -> 1-phosphatidyl-1D-myo-inositol 4,5-bisphosphate (1-16:1, 2-16:1) [nucleus] | several | - | - | -
1-phosphatidyl-1D-myo-inositol 4,5-bisphosphate (1-16:1, 2-16:1) transport, nucleus-cytoplasm | 1-phosphatidyl-1D-myo-inositol 4,5-bisphosphate (1-16:1, 2-16:1) [nucleus] -> 1-phosphatidyl-1D-myo-inositol 4,5-bisphosphate (1-16:1, 2-16:1) [cytoplasm] | several | - | - | -
1-phosphatidyl-1D-myo-inositol 4,5-bisphosphate (1-18:0, 2-16:1) transport, cell envelope-cytoplasm | 1-phosphatidyl-1D-myo-inositol 4,5-bisphosphate (1-18:0, 2-16:1) [cell envelope] -> 1-phosphatidyl-1D-myo-inositol 4,5-bisphosphate (1-18:0, 2-16:1) [cytoplasm] | several | - | - | -
1-phosphatidyl-1D-myo-inositol 4,5-bisphosphate (1-18:0, 2-16:1) transport, cell envelope-cytoplasm (reversible) | 1-phosphatidyl-1D-myo-inositol 4,5-bisphosphate (1-18:0, 2-16:1) [cytoplasm] -> 1-phosphatidyl-1D-myo-inositol 4,5-bisphosphate (1-18:0, 2-16:1) [cell envelope] | several | - | - | -
1-phosphatidyl-1D-myo-inositol 4,5-bisphosphate (1-18:0, 2-16:1) transport, cell envelope-ER membrane | 1-phosphatidyl-1D-myo-inositol 4,5-bisphosphate (1-18:0, 2-16:1) [cell envelope] -> 1-phosphatidyl-1D-myo-inositol 4,5-bisphosphate (1-18:0, 2-16:1) [endoplasmic reticulum membrane] | several | - | - | -
1-phosphatidyl-1D-myo-inositol 4,5-bisphosphate (1-18:0, 2-16:1) transport, cell envelope-ER membrane (reversible) | 1-phosphatidyl-1D-myo-inositol 4,5-bisphosphate (1-18:0, 2-16:1) [endoplasmic reticulum membrane] -> 1-phosphatidyl-1D-myo-inositol 4,5-bisphosphate (1-18:0, 2-16:1) [cell envelope] | several | - | - | -
1-phosphatidyl-1D-myo-inositol 4,5-bisphosphate (1-18:0, 2-16:1) transport, nucleus-cytoplasm (reversible) | 1-phosphatidyl-1D-myo-inositol 4,5-bisphosphate (1-18:0, 2-16:1) [cytoplasm] -> 1-phosphatidyl-1D-myo-inositol 4,5-bisphosphate (1-18:0, 2-16:1) [nucleus] | several | - | - | -
1-phosphatidyl-1D-myo-inositol 4,5-bisphosphate (1-18:0, 2-16:1) transport, nucleus-cytoplasm | 1-phosphatidyl-1D-myo-inositol 4,5-bisphosphate (1-18:0, 2-16:1) [nucleus] -> 1-phosphatidyl-1D-myo-inositol 4,5-bisphosphate (1-18:0, 2-16:1) [cytoplasm] | several | - | - | -
1-phosphatidyl-1D-myo-inositol 4,5-bisphosphate (1-18:1, 2-16:1) transport, cell envelope-cytoplasm | 1-phosphatidyl-1D-myo-inositol 4,5-bisphosphate (1-18:1, 2-16:1) [cell envelope] -> 1-phosphatidyl-1D-myo-inositol 4,5-bisphosphate (1-18:1, 2-16:1) [cytoplasm] | several | - | - | -
1-phosphatidyl-1D-myo-inositol 4,5-bisphosphate (1-18:1, 2-16:1) transport, cell envelope-cytoplasm (reversible) | 1-phosphatidyl-1D-myo-inositol 4,5-bisphosphate (1-18:1, 2-16:1) [cytoplasm] -> 1-phosphatidyl-1D-myo-inositol 4,5-bisphosphate (1-18:1, 2-16:1) [cell envelope] | several | - | - | -
1-phosphatidyl-1D-myo-inositol 4,5-bisphosphate (1-18:1, 2-16:1) transport, cell envelope-ER membrane | 1-phosphatidyl-1D-myo-inositol 4,5-bisphosphate (1-18:1, 2-16:1) [cell envelope] -> 1-phosphatidyl-1D-myo-inositol 4,5-bisphosphate (1-18:1, 2-16:1) [endoplasmic reticulum membrane] | several | - | - | -
1-phosphatidyl-1D-myo-inositol 4,5-bisphosphate (1-18:1, 2-16:1) transport, cell envelope-ER membrane (reversible) | 1-phosphatidyl-1D-myo-inositol 4,5-bisphosphate (1-18:1, 2-16:1) [endoplasmic reticulum membrane] -> 1-phosphatidyl-1D-myo-inositol 4,5-bisphosphate (1-18:1, 2-16:1) [cell envelope] | several | - | - | -
1-phosphatidyl-1D-myo-inositol 4,5-bisphosphate (1-18:1, 2-16:1) transport, nucleus-cytoplasm (reversible) | 1-phosphatidyl-1D-myo-inositol 4,5-bisphosphate (1-18:1, 2-16:1) [cytoplasm] -> 1-phosphatidyl-1D-myo-inositol 4,5-bisphosphate (1-18:1, 2-16:1) [nucleus] | several | - | - | -
1-phosphatidyl-1D-myo-inositol 4,5-bisphosphate (1-18:1, 2-16:1) transport, nucleus-cytoplasm | 1-phosphatidyl-1D-myo-inositol 4,5-bisphosphate (1-18:1, 2-16:1) [nucleus] -> 1-phosphatidyl-1D-myo-inositol 4,5-bisphosphate (1-18:1, 2-16:1) [cytoplasm] | several | - | - | -
1-phosphatidyl-1D-myo-inositol 4,5-bisphosphate (1-16:0, 2-18:1) transport, cell envelope-cytoplasm | 1-phosphatidyl-1D-myo-inositol 4,5-bisphosphate (1-16:0, 2-18:1) [cell envelope] -> 1-phosphatidyl-1D-myo-inositol 4,5-bisphosphate (1-16:0, 2-18:1) [cytoplasm] | several | - | - | -
1-phosphatidyl-1D-myo-inositol 4,5-bisphosphate (1-16:0, 2-18:1) transport, cell envelope-cytoplasm (reversible) | 1-phosphatidyl-1D-myo-inositol 4,5-bisphosphate (1-16:0, 2-18:1) [cytoplasm] -> 1-phosphatidyl-1D-myo-inositol 4,5-bisphosphate (1-16:0, 2-18:1) [cell envelope] | several | - | - | -
1-phosphatidyl-1D-myo-inositol 4,5-bisphosphate (1-16:0, 2-18:1) transport, cell envelope-ER membrane | 1-phosphatidyl-1D-myo-inositol 4,5-bisphosphate (1-16:0, 2-18:1) [cell envelope] -> 1-phosphatidyl-1D-myo-inositol 4,5-bisphosphate (1-16:0, 2-18:1) [endoplasmic reticulum membrane] | several | - | - | -
1-phosphatidyl-1D-myo-inositol 4,5-bisphosphate (1-16:0, 2-18:1) transport, cell envelope-ER membrane (reversible) | 1-phosphatidyl-1D-myo-inositol 4,5-bisphosphate (1-16:0, 2-18:1) [endoplasmic reticulum membrane] -> 1-phosphatidyl-1D-myo-inositol 4,5-bisphosphate (1-16:0, 2-18:1) [cell envelope] | several | - | - | -
1-phosphatidyl-1D-myo-inositol 4,5-bisphosphate (1-16:0, 2-18:1) transport, nucleus-cytoplasm (reversible) | 1-phosphatidyl-1D-myo-inositol 4,5-bisphosphate (1-16:0, 2-18:1) [cytoplasm] -> 1-phosphatidyl-1D-myo-inositol 4,5-bisphosphate (1-16:0, 2-18:1) [nucleus] | several | - | - | -
1-phosphatidyl-1D-myo-inositol 4,5-bisphosphate (1-16:0, 2-18:1) transport, nucleus-cytoplasm | 1-phosphatidyl-1D-myo-inositol 4,5-bisphosphate (1-16:0, 2-18:1) [nucleus] -> 1-phosphatidyl-1D-myo-inositol 4,5-bisphosphate (1-16:0, 2-18:1) [cytoplasm] | several | - | - | -
1-phosphatidyl-1D-myo-inositol 4,5-bisphosphate (1-16:1, 2-18:1) transport, cell envelope-cytoplasm | 1-phosphatidyl-1D-myo-inositol 4,5-bisphosphate (1-16:1, 2-18:1) [cell envelope] -> 1-phosphatidyl-1D-myo-inositol 4,5-bisphosphate (1-16:1, 2-18:1) [cytoplasm] | several | - | - | -
1-phosphatidyl-1D-myo-inositol 4,5-bisphosphate (1-16:1, 2-18:1) transport, cell envelope-cytoplasm (reversible) | 1-phosphatidyl-1D-myo-inositol 4,5-bisphosphate (1-16:1, 2-18:1) [cytoplasm] -> 1-phosphatidyl-1D-myo-inositol 4,5-bisphosphate (1-16:1, 2-18:1) [cell envelope] | several | - | - | -
1-phosphatidyl-1D-myo-inositol 4,5-bisphosphate (1-16:1, 2-18:1) transport, cell envelope-ER membrane | 1-phosphatidyl-1D-myo-inositol 4,5-bisphosphate (1-16:1, 2-18:1) [cell envelope] -> 1-phosphatidyl-1D-myo-inositol 4,5-bisphosphate (1-16:1, 2-18:1) [endoplasmic reticulum membrane] | several | - | - | -
1-phosphatidyl-1D-myo-inositol 4,5-bisphosphate (1-16:1, 2-18:1) transport, cell envelope-ER membrane (reversible) | 1-phosphatidyl-1D-myo-inositol 4,5-bisphosphate (1-16:1, 2-18:1) [endoplasmic reticulum membrane] -> 1-phosphatidyl-1D-myo-inositol 4,5-bisphosphate (1-16:1, 2-18:1) [cell envelope] | several | - | - | -
1-phosphatidyl-1D-myo-inositol 4,5-bisphosphate (1-16:1, 2-18:1) transport, nucleus-cytoplasm (reversible) | 1-phosphatidyl-1D-myo-inositol 4,5-bisphosphate (1-16:1, 2-18:1) [cytoplasm] -> 1-phosphatidyl-1D-myo-inositol 4,5-bisphosphate (1-16:1, 2-18:1) [nucleus] | several | - | - | -
1-phosphatidyl-1D-myo-inositol 4,5-bisphosphate (1-16:1, 2-18:1) transport, nucleus-cytoplasm | 1-phosphatidyl-1D-myo-inositol 4,5-bisphosphate (1-16:1, 2-18:1) [nucleus] -> 1-phosphatidyl-1D-myo-inositol 4,5-bisphosphate (1-16:1, 2-18:1) [cytoplasm] | several | - | - | -
1-phosphatidyl-1D-myo-inositol 4,5-bisphosphate (1-18:0, 2-18:1) transport, cell envelope-cytoplasm | 1-phosphatidyl-1D-myo-inositol 4,5-bisphosphate (1-18:0, 2-18:1) [cell envelope] -> 1-phosphatidyl-1D-myo-inositol 4,5-bisphosphate (1-18:0, 2-18:1) [cytoplasm] | several | - | - | -
1-phosphatidyl-1D-myo-inositol 4,5-bisphosphate (1-18:0, 2-18:1) transport, cell envelope-cytoplasm (reversible) | 1-phosphatidyl-1D-myo-inositol 4,5-bisphosphate (1-18:0, 2-18:1) [cytoplasm] -> 1-phosphatidyl-1D-myo-inositol 4,5-bisphosphate (1-18:0, 2-18:1) [cell envelope] | several | - | - | -
1-phosphatidyl-1D-myo-inositol 4,5-bisphosphate (1-18:0, 2-18:1) transport, cell envelope-ER membrane | 1-phosphatidyl-1D-myo-inositol 4,5-bisphosphate (1-18:0, 2-18:1) [cell envelope] -> 1-phosphatidyl-1D-myo-inositol 4,5-bisphosphate (1-18:0, 2-18:1) [endoplasmic reticulum membrane] | several | - | - | -
1-phosphatidyl-1D-myo-inositol 4,5-bisphosphate (1-18:0, 2-18:1) transport, cell envelope-ER membrane (reversible) | 1-phosphatidyl-1D-myo-inositol 4,5-bisphosphate (1-18:0, 2-18:1) [endoplasmic reticulum membrane] -> 1-phosphatidyl-1D-myo-inositol 4,5-bisphosphate (1-18:0, 2-18:1) [cell envelope] | several | - | - | -
1-phosphatidyl-1D-myo-inositol 4,5-bisphosphate (1-18:0, 2-18:1) transport, nucleus-cytoplasm (reversible) | 1-phosphatidyl-1D-myo-inositol 4,5-bisphosphate (1-18:0, 2-18:1) [cytoplasm] -> 1-phosphatidyl-1D-myo-inositol 4,5-bisphosphate (1-18:0, 2-18:1) [nucleus] | several | - | - | -
1-phosphatidyl-1D-myo-inositol 4,5-bisphosphate (1-18:0, 2-18:1) transport, nucleus-cytoplasm | 1-phosphatidyl-1D-myo-inositol 4,5-bisphosphate (1-18:0, 2-18:1) [nucleus] -> 1-phosphatidyl-1D-myo-inositol 4,5-bisphosphate (1-18:0, 2-18:1) [cytoplasm] | several | - | - | -
1-phosphatidyl-1D-myo-inositol 4,5-bisphosphate (1-18:1, 2-18:1) transport, cell envelope-cytoplasm | 1-phosphatidyl-1D-myo-inositol 4,5-bisphosphate (1-18:1, 2-18:1) [cell envelope] -> 1-phosphatidyl-1D-myo-inositol 4,5-bisphosphate (1-18:1, 2-18:1) [cytoplasm] | several | - | - | -
1-phosphatidyl-1D-myo-inositol 4,5-bisphosphate (1-18:1, 2-18:1) transport, cell envelope-cytoplasm (reversible) | 1-phosphatidyl-1D-myo-inositol 4,5-bisphosphate (1-18:1, 2-18:1) [cytoplasm] -> 1-phosphatidyl-1D-myo-inositol 4,5-bisphosphate (1-18:1, 2-18:1) [cell envelope] | several | - | - | -
1-phosphatidyl-1D-myo-inositol 4,5-bisphosphate (1-18:1, 2-18:1) transport, cell envelope-ER membrane | 1-phosphatidyl-1D-myo-inositol 4,5-bisphosphate (1-18:1, 2-18:1) [cell envelope] -> 1-phosphatidyl-1D-myo-inositol 4,5-bisphosphate (1-18:1, 2-18:1) [endoplasmic reticulum membrane] | several | - | - | -
1-phosphatidyl-1D-myo-inositol 4,5-bisphosphate (1-18:1, 2-18:1) transport, cell envelope-ER membrane (reversible) | 1-phosphatidyl-1D-myo-inositol 4,5-bisphosphate (1-18:1, 2-18:1) [endoplasmic reticulum membrane] -> 1-phosphatidyl-1D-myo-inositol 4,5-bisphosphate (1-18:1, 2-18:1) [cell envelope] | several | - | - | -
1-phosphatidyl-1D-myo-inositol 4,5-bisphosphate (1-18:1, 2-18:1) transport, nucleus-cytoplasm (reversible) | 1-phosphatidyl-1D-myo-inositol 4,5-bisphosphate (1-18:1, 2-18:1) [cytoplasm] -> 1-phosphatidyl-1D-myo-inositol 4,5-bisphosphate (1-18:1, 2-18:1) [nucleus] | several | - | - | -
1-phosphatidyl-1D-myo-inositol 4,5-bisphosphate (1-18:1, 2-18:1) transport, nucleus-cytoplasm | 1-phosphatidyl-1D-myo-inositol 4,5-bisphosphate (1-18:1, 2-18:1) [nucleus] -> 1-phosphatidyl-1D-myo-inositol 4,5-bisphosphate (1-18:1, 2-18:1) [cytoplasm] | several | - | - | -
1-phosphatidyl-1D-myo-inositol 4-phosphate (1-16:0, 2-16:1) transport, cell envelope-cytoplasm | 1-phosphatidyl-1D-myo-inositol 4-phosphate (1-16:0, 2-16:1) [cell envelope] -> 1-phosphatidyl-1D-myo-inositol 4-phosphate (1-16:0, 2-16:1) [cytoplasm] | several | - | - | -
1-phosphatidyl-1D-myo-inositol 4-phosphate (1-16:0, 2-16:1) transport, cell envelope-cytoplasm (reversible) | 1-phosphatidyl-1D-myo-inositol 4-phosphate (1-16:0, 2-16:1) [cytoplasm] -> 1-phosphatidyl-1D-myo-inositol 4-phosphate (1-16:0, 2-16:1) [cell envelope] | several | - | - | -
1-phosphatidyl-1D-myo-inositol 4-phosphate (1-16:0, 2-16:1) transport, cell envelope-ER membrane | 1-phosphatidyl-1D-myo-inositol 4-phosphate (1-16:0, 2-16:1) [cell envelope] -> 1-phosphatidyl-1D-myo-inositol 4-phosphate (1-16:0, 2-16:1) [endoplasmic reticulum membrane] | several | - | - | -
1-phosphatidyl-1D-myo-inositol 4-phosphate (1-16:0, 2-16:1) transport, cell envelope-ER membrane (reversible) | 1-phosphatidyl-1D-myo-inositol 4-phosphate (1-16:0, 2-16:1) [endoplasmic reticulum membrane] -> 1-phosphatidyl-1D-myo-inositol 4-phosphate (1-16:0, 2-16:1) [cell envelope] | several | - | - | -
1-phosphatidyl-1D-myo-inositol 4-phosphate (1-16:1, 2-16:1) transport, cell envelope-cytoplasm | 1-phosphatidyl-1D-myo-inositol 4-phosphate (1-16:1, 2-16:1) [cell envelope] -> 1-phosphatidyl-1D-myo-inositol 4-phosphate (1-16:1, 2-16:1) [cytoplasm] | several | - | - | -
1-phosphatidyl-1D-myo-inositol 4-phosphate (1-16:1, 2-16:1) transport, cell envelope-cytoplasm (reversible) | 1-phosphatidyl-1D-myo-inositol 4-phosphate (1-16:1, 2-16:1) [cytoplasm] -> 1-phosphatidyl-1D-myo-inositol 4-phosphate (1-16:1, 2-16:1) [cell envelope] | several | - | - | -
1-phosphatidyl-1D-myo-inositol 4-phosphate (1-16:1, 2-16:1) transport, cell envelope-ER membrane | 1-phosphatidyl-1D-myo-inositol 4-phosphate (1-16:1, 2-16:1) [cell envelope] -> 1-phosphatidyl-1D-myo-inositol 4-phosphate (1-16:1, 2-16:1) [endoplasmic reticulum membrane] | several | - | - | -
1-phosphatidyl-1D-myo-inositol 4-phosphate (1-16:1, 2-16:1) transport, cell envelope-ER membrane (reversible) | 1-phosphatidyl-1D-myo-inositol 4-phosphate (1-16:1, 2-16:1) [endoplasmic reticulum membrane] -> 1-phosphatidyl-1D-myo-inositol 4-phosphate (1-16:1, 2-16:1) [cell envelope] | several | - | - | -
1-phosphatidyl-1D-myo-inositol 4-phosphate (1-18:0, 2-16:1) transport, cell envelope-cytoplasm | 1-phosphatidyl-1D-myo-inositol 4-phosphate (1-18:0, 2-16:1) [cell envelope] -> 1-phosphatidyl-1D-myo-inositol 4-phosphate (1-18:0, 2-16:1) [cytoplasm] | several | - | - | -
1-phosphatidyl-1D-myo-inositol 4-phosphate (1-18:0, 2-16:1) transport, cell envelope-cytoplasm (reversible) | 1-phosphatidyl-1D-myo-inositol 4-phosphate (1-18:0, 2-16:1) [cytoplasm] -> 1-phosphatidyl-1D-myo-inositol 4-phosphate (1-18:0, 2-16:1) [cell envelope] | several | - | - | -
1-phosphatidyl-1D-myo-inositol 4-phosphate (1-18:0, 2-16:1) transport, cell envelope-ER membrane | 1-phosphatidyl-1D-myo-inositol 4-phosphate (1-18:0, 2-16:1) [cell envelope] -> 1-phosphatidyl-1D-myo-inositol 4-phosphate (1-18:0, 2-16:1) [endoplasmic reticulum membrane] | several | - | - | -
1-phosphatidyl-1D-myo-inositol 4-phosphate (1-18:0, 2-16:1) transport, cell envelope-ER membrane (reversible) | 1-phosphatidyl-1D-myo-inositol 4-phosphate (1-18:0, 2-16:1) [endoplasmic reticulum membrane] -> 1-phosphatidyl-1D-myo-inositol 4-phosphate (1-18:0, 2-16:1) [cell envelope] | several | - | - | -
1-phosphatidyl-1D-myo-inositol 4-phosphate (1-18:1, 2-16:1) transport, cell envelope-cytoplasm | 1-phosphatidyl-1D-myo-inositol 4-phosphate (1-18:1, 2-16:1) [cell envelope] -> 1-phosphatidyl-1D-myo-inositol 4-phosphate (1-18:1, 2-16:1) [cytoplasm] | several | - | - | -
1-phosphatidyl-1D-myo-inositol 4-phosphate (1-18:1, 2-16:1) transport, cell envelope-cytoplasm (reversible) | 1-phosphatidyl-1D-myo-inositol 4-phosphate (1-18:1, 2-16:1) [cytoplasm] -> 1-phosphatidyl-1D-myo-inositol 4-phosphate (1-18:1, 2-16:1) [cell envelope] | several | - | - | -
1-phosphatidyl-1D-myo-inositol 4-phosphate (1-18:1, 2-16:1) transport, cell envelope-ER membrane | 1-phosphatidyl-1D-myo-inositol 4-phosphate (1-18:1, 2-16:1) [cell envelope] -> 1-phosphatidyl-1D-myo-inositol 4-phosphate (1-18:1, 2-16:1) [endoplasmic reticulum membrane] | several | - | - | -
1-phosphatidyl-1D-myo-inositol 4-phosphate (1-18:1, 2-16:1) transport, cell envelope-ER membrane (reversible) | 1-phosphatidyl-1D-myo-inositol 4-phosphate (1-18:1, 2-16:1) [endoplasmic reticulum membrane] -> 1-phosphatidyl-1D-myo-inositol 4-phosphate (1-18:1, 2-16:1) [cell envelope] | several | - | - | -
1-phosphatidyl-1D-myo-inositol 4-phosphate (1-16:0, 2-18:1) transport, cell envelope-cytoplasm | 1-phosphatidyl-1D-myo-inositol 4-phosphate (1-16:0, 2-18:1) [cell envelope] -> 1-phosphatidyl-1D-myo-inositol 4-phosphate (1-16:0, 2-18:1) [cytoplasm] | several | - | - | -
1-phosphatidyl-1D-myo-inositol 4-phosphate (1-16:0, 2-18:1) transport, cell envelope-cytoplasm (reversible) | 1-phosphatidyl-1D-myo-inositol 4-phosphate (1-16:0, 2-18:1) [cytoplasm] -> 1-phosphatidyl-1D-myo-inositol 4-phosphate (1-16:0, 2-18:1) [cell envelope] | several | - | - | -
1-phosphatidyl-1D-myo-inositol 4-phosphate (1-16:0, 2-18:1) transport, cell envelope-ER membrane | 1-phosphatidyl-1D-myo-inositol 4-phosphate (1-16:0, 2-18:1) [cell envelope] -> 1-phosphatidyl-1D-myo-inositol 4-phosphate (1-16:0, 2-18:1) [endoplasmic reticulum membrane] | several | - | - | -
1-phosphatidyl-1D-myo-inositol 4-phosphate (1-16:0, 2-18:1) transport, cell envelope-ER membrane (reversible) | 1-phosphatidyl-1D-myo-inositol 4-phosphate (1-16:0, 2-18:1) [endoplasmic reticulum membrane] -> 1-phosphatidyl-1D-myo-inositol 4-phosphate (1-16:0, 2-18:1) [cell envelope] | several | - | - | -
1-phosphatidyl-1D-myo-inositol 4-phosphate (1-16:1, 2-18:1) transport, cell envelope-cytoplasm | 1-phosphatidyl-1D-myo-inositol 4-phosphate (1-16:1, 2-18:1) [cell envelope] -> 1-phosphatidyl-1D-myo-inositol 4-phosphate (1-16:1, 2-18:1) [cytoplasm] | several | - | - | -
1-phosphatidyl-1D-myo-inositol 4-phosphate (1-16:1, 2-18:1) transport, cell envelope-cytoplasm (reversible) | 1-phosphatidyl-1D-myo-inositol 4-phosphate (1-16:1, 2-18:1) [cytoplasm] -> 1-phosphatidyl-1D-myo-inositol 4-phosphate (1-16:1, 2-18:1) [cell envelope] | several | - | - | -
1-phosphatidyl-1D-myo-inositol 4-phosphate (1-16:1, 2-18:1) transport, cell envelope-ER membrane | 1-phosphatidyl-1D-myo-inositol 4-phosphate (1-16:1, 2-18:1) [cell envelope] -> 1-phosphatidyl-1D-myo-inositol 4-phosphate (1-16:1, 2-18:1) [endoplasmic reticulum membrane] | several | - | - | -
1-phosphatidyl-1D-myo-inositol 4-phosphate (1-16:1, 2-18:1) transport, cell envelope-ER membrane (reversible) | 1-phosphatidyl-1D-myo-inositol 4-phosphate (1-16:1, 2-18:1) [endoplasmic reticulum membrane] -> 1-phosphatidyl-1D-myo-inositol 4-phosphate (1-16:1, 2-18:1) [cell envelope] | several | - | - | -
1-phosphatidyl-1D-myo-inositol 4-phosphate (1-18:0, 2-18:1) transport, cell envelope-cytoplasm | 1-phosphatidyl-1D-myo-inositol 4-phosphate (1-18:0, 2-18:1) [cell envelope] -> 1-phosphatidyl-1D-myo-inositol 4-phosphate (1-18:0, 2-18:1) [cytoplasm] | several | - | - | -
1-phosphatidyl-1D-myo-inositol 4-phosphate (1-18:0, 2-18:1) transport, cell envelope-cytoplasm (reversible) | 1-phosphatidyl-1D-myo-inositol 4-phosphate (1-18:0, 2-18:1) [cytoplasm] -> 1-phosphatidyl-1D-myo-inositol 4-phosphate (1-18:0, 2-18:1) [cell envelope] | several | - | - | -
1-phosphatidyl-1D-myo-inositol 4-phosphate (1-18:0, 2-18:1) transport, cell envelope-ER membrane | 1-phosphatidyl-1D-myo-inositol 4-phosphate (1-18:0, 2-18:1) [cell envelope] -> 1-phosphatidyl-1D-myo-inositol 4-phosphate (1-18:0, 2-18:1) [endoplasmic reticulum membrane] | several | - | - | -
1-phosphatidyl-1D-myo-inositol 4-phosphate (1-18:0, 2-18:1) transport, cell envelope-ER membrane (reversible) | 1-phosphatidyl-1D-myo-inositol 4-phosphate (1-18:0, 2-18:1) [endoplasmic reticulum membrane] -> 1-phosphatidyl-1D-myo-inositol 4-phosphate (1-18:0, 2-18:1) [cell envelope] | several | - | - | -
1-phosphatidyl-1D-myo-inositol 4-phosphate (1-18:1, 2-18:1) transport, cell envelope-cytoplasm | 1-phosphatidyl-1D-myo-inositol 4-phosphate (1-18:1, 2-18:1) [cell envelope] -> 1-phosphatidyl-1D-myo-inositol 4-phosphate (1-18:1, 2-18:1) [cytoplasm] | several | - | - | -
1-phosphatidyl-1D-myo-inositol 4-phosphate (1-18:1, 2-18:1) transport, cell envelope-cytoplasm (reversible) | 1-phosphatidyl-1D-myo-inositol 4-phosphate (1-18:1, 2-18:1) [cytoplasm] -> 1-phosphatidyl-1D-myo-inositol 4-phosphate (1-18:1, 2-18:1) [cell envelope] | several | - | - | -
1-phosphatidyl-1D-myo-inositol 4-phosphate (1-18:1, 2-18:1) transport, cell envelope-ER membrane | 1-phosphatidyl-1D-myo-inositol 4-phosphate (1-18:1, 2-18:1) [cell envelope] -> 1-phosphatidyl-1D-myo-inositol 4-phosphate (1-18:1, 2-18:1) [endoplasmic reticulum membrane] | several | - | - | -
1-phosphatidyl-1D-myo-inositol 4-phosphate (1-18:1, 2-18:1) transport, cell envelope-ER membrane (reversible) | 1-phosphatidyl-1D-myo-inositol 4-phosphate (1-18:1, 2-18:1) [endoplasmic reticulum membrane] -> 1-phosphatidyl-1D-myo-inositol 4-phosphate (1-18:1, 2-18:1) [cell envelope] | several | - | - | -
1-phosphatidyl-1D-myo-inositol 3,5-bisphosphate (1-16:0, 2-16:1) transport, vacuolar membrane-cytoplasm | 1-phosphatidyl-1D-myo-inositol 3,5-bisphosphate (1-16:0, 2-16:1) [vacuolar membrane] -> 1-phosphatidyl-1D-myo-inositol 3,5-bisphosphate (1-16:0, 2-16:1) [cytoplasm] | several | - | - | -
1-phosphatidyl-1D-myo-inositol 3,5-bisphosphate (1-16:0, 2-16:1) transport, vacuolar membrane-cytoplasm (reversible) | 1-phosphatidyl-1D-myo-inositol 3,5-bisphosphate (1-16:0, 2-16:1) [cytoplasm] -> 1-phosphatidyl-1D-myo-inositol 3,5-bisphosphate (1-16:0, 2-16:1) [vacuolar membrane] | several | - | - | -
1-phosphatidyl-1D-myo-inositol 3,5-bisphosphate (1-16:0, 2-16:1) transport, vacuolar membrane-cell envelope | 1-phosphatidyl-1D-myo-inositol 3,5-bisphosphate (1-16:0, 2-16:1) [vacuolar membrane] -> 1-phosphatidyl-1D-myo-inositol 3,5-bisphosphate (1-16:0, 2-16:1) [cell envelope] | several | - | - | -
1-phosphatidyl-1D-myo-inositol 3,5-bisphosphate (1-16:0, 2-16:1) transport, vacuolar membrane-cell envelope (reversible) | 1-phosphatidyl-1D-myo-inositol 3,5-bisphosphate (1-16:0, 2-16:1) [cell envelope] -> 1-phosphatidyl-1D-myo-inositol 3,5-bisphosphate (1-16:0, 2-16:1) [vacuolar membrane] | several | - | - | -
1-phosphatidyl-1D-myo-inositol 3,5-bisphosphate (1-16:1, 2-16:1) transport, vacuolar membrane-cytoplasm | 1-phosphatidyl-1D-myo-inositol 3,5-bisphosphate (1-16:1, 2-16:1) [vacuolar membrane] -> 1-phosphatidyl-1D-myo-inositol 3,5-bisphosphate (1-16:1, 2-16:1) [cytoplasm] | several | - | - | -
1-phosphatidyl-1D-myo-inositol 3,5-bisphosphate (1-16:1, 2-16:1) transport, vacuolar membrane-cytoplasm (reversible) | 1-phosphatidyl-1D-myo-inositol 3,5-bisphosphate (1-16:1, 2-16:1) [cytoplasm] -> 1-phosphatidyl-1D-myo-inositol 3,5-bisphosphate (1-16:1, 2-16:1) [vacuolar membrane] | several | - | - | -
1-phosphatidyl-1D-myo-inositol 3,5-bisphosphate (1-16:1, 2-16:1) transport, vacuolar membrane-cell envelope | 1-phosphatidyl-1D-myo-inositol 3,5-bisphosphate (1-16:1, 2-16:1) [vacuolar membrane] -> 1-phosphatidyl-1D-myo-inositol 3,5-bisphosphate (1-16:1, 2-16:1) [cell envelope] | several | - | - | -
1-phosphatidyl-1D-myo-inositol 3,5-bisphosphate (1-16:1, 2-16:1) transport, vacuolar membrane-cell envelope (reversible) | 1-phosphatidyl-1D-myo-inositol 3,5-bisphosphate (1-16:1, 2-16:1) [cell envelope] -> 1-phosphatidyl-1D-myo-inositol 3,5-bisphosphate (1-16:1, 2-16:1) [vacuolar membrane] | several | - | - | -
1-phosphatidyl-1D-myo-inositol 3,5-bisphosphate (1-18:0, 2-16:1) transport, vacuolar membrane-cytoplasm | 1-phosphatidyl-1D-myo-inositol 3,5-bisphosphate (1-18:0, 2-16:1) [vacuolar membrane] -> 1-phosphatidyl-1D-myo-inositol 3,5-bisphosphate (1-18:0, 2-16:1) [cytoplasm] | several | - | - | -
1-phosphatidyl-1D-myo-inositol 3,5-bisphosphate (1-18:0, 2-16:1) transport, vacuolar membrane-cytoplasm (reversible) | 1-phosphatidyl-1D-myo-inositol 3,5-bisphosphate (1-18:0, 2-16:1) [cytoplasm] -> 1-phosphatidyl-1D-myo-inositol 3,5-bisphosphate (1-18:0, 2-16:1) [vacuolar membrane] | several | - | - | -
1-phosphatidyl-1D-myo-inositol 3,5-bisphosphate (1-18:0, 2-16:1) transport, vacuolar membrane-cell envelope | 1-phosphatidyl-1D-myo-inositol 3,5-bisphosphate (1-18:0, 2-16:1) [vacuolar membrane] -> 1-phosphatidyl-1D-myo-inositol 3,5-bisphosphate (1-18:0, 2-16:1) [cell envelope] | several | - | - | -
1-phosphatidyl-1D-myo-inositol 3,5-bisphosphate (1-18:0, 2-16:1) transport, vacuolar membrane-cell envelope (reversible) | 1-phosphatidyl-1D-myo-inositol 3,5-bisphosphate (1-18:0, 2-16:1) [cell envelope] -> 1-phosphatidyl-1D-myo-inositol 3,5-bisphosphate (1-18:0, 2-16:1) [vacuolar membrane] | several | - | - | -
1-phosphatidyl-1D-myo-inositol 3,5-bisphosphate (1-18:1, 2-16:1) transport, vacuolar membrane-cytoplasm | 1-phosphatidyl-1D-myo-inositol 3,5-bisphosphate (1-18:1, 2-16:1) [vacuolar membrane] -> 1-phosphatidyl-1D-myo-inositol 3,5-bisphosphate (1-18:1, 2-16:1) [cytoplasm] | several | - | - | -
1-phosphatidyl-1D-myo-inositol 3,5-bisphosphate (1-18:1, 2-16:1) transport, vacuolar membrane-cytoplasm (reversible) | 1-phosphatidyl-1D-myo-inositol 3,5-bisphosphate (1-18:1, 2-16:1) [cytoplasm] -> 1-phosphatidyl-1D-myo-inositol 3,5-bisphosphate (1-18:1, 2-16:1) [vacuolar membrane] | several | - | - | -
1-phosphatidyl-1D-myo-inositol 3,5-bisphosphate (1-18:1, 2-16:1) transport, vacuolar membrane-cell envelope | 1-phosphatidyl-1D-myo-inositol 3,5-bisphosphate (1-18:1, 2-16:1) [vacuolar membrane] -> 1-phosphatidyl-1D-myo-inositol 3,5-bisphosphate (1-18:1, 2-16:1) [cell envelope] | several | - | - | -
1-phosphatidyl-1D-myo-inositol 3,5-bisphosphate (1-18:1, 2-16:1) transport, vacuolar membrane-cell envelope (reversible) | 1-phosphatidyl-1D-myo-inositol 3,5-bisphosphate (1-18:1, 2-16:1) [cell envelope] -> 1-phosphatidyl-1D-myo-inositol 3,5-bisphosphate (1-18:1, 2-16:1) [vacuolar membrane] | several | - | - | -
1-phosphatidyl-1D-myo-inositol 3,5-bisphosphate (1-16:0, 2-18:1) transport, vacuolar membrane-cytoplasm | 1-phosphatidyl-1D-myo-inositol 3,5-bisphosphate (1-16:0, 2-18:1) [vacuolar membrane] -> 1-phosphatidyl-1D-myo-inositol 3,5-bisphosphate (1-16:0, 2-18:1) [cytoplasm] | several | - | - | -
1-phosphatidyl-1D-myo-inositol 3,5-bisphosphate (1-16:0, 2-18:1) transport, vacuolar membrane-cytoplasm (reversible) | 1-phosphatidyl-1D-myo-inositol 3,5-bisphosphate (1-16:0, 2-18:1) [cytoplasm] -> 1-phosphatidyl-1D-myo-inositol 3,5-bisphosphate (1-16:0, 2-18:1) [vacuolar membrane] | several | - | - | -
1-phosphatidyl-1D-myo-inositol 3,5-bisphosphate (1-16:0, 2-18:1) transport, vacuolar membrane-cell envelope | 1-phosphatidyl-1D-myo-inositol 3,5-bisphosphate (1-16:0, 2-18:1) [vacuolar membrane] -> 1-phosphatidyl-1D-myo-inositol 3,5-bisphosphate (1-16:0, 2-18:1) [cell envelope] | several | - | - | -
1-phosphatidyl-1D-myo-inositol 3,5-bisphosphate (1-16:0, 2-18:1) transport, vacuolar membrane-cell envelope (reversible) | 1-phosphatidyl-1D-myo-inositol 3,5-bisphosphate (1-16:0, 2-18:1) [cell envelope] -> 1-phosphatidyl-1D-myo-inositol 3,5-bisphosphate (1-16:0, 2-18:1) [vacuolar membrane] | several | - | - | -
1-phosphatidyl-1D-myo-inositol 3,5-bisphosphate (1-16:1, 2-18:1) transport, vacuolar membrane-cytoplasm | 1-phosphatidyl-1D-myo-inositol 3,5-bisphosphate (1-16:1, 2-18:1) [vacuolar membrane] -> 1-phosphatidyl-1D-myo-inositol 3,5-bisphosphate (1-16:1, 2-18:1) [cytoplasm] | several | - | - | -
1-phosphatidyl-1D-myo-inositol 3,5-bisphosphate (1-16:1, 2-18:1) transport, vacuolar membrane-cytoplasm (reversible) | 1-phosphatidyl-1D-myo-inositol 3,5-bisphosphate (1-16:1, 2-18:1) [cytoplasm] -> 1-phosphatidyl-1D-myo-inositol 3,5-bisphosphate (1-16:1, 2-18:1) [vacuolar membrane] | several | - | - | -
1-phosphatidyl-1D-myo-inositol 3,5-bisphosphate (1-16:1, 2-18:1) transport, vacuolar membrane-cell envelope | 1-phosphatidyl-1D-myo-inositol 3,5-bisphosphate (1-16:1, 2-18:1) [vacuolar membrane] -> 1-phosphatidyl-1D-myo-inositol 3,5-bisphosphate (1-16:1, 2-18:1) [cell envelope] | several | - | - | -
1-phosphatidyl-1D-myo-inositol 3,5-bisphosphate (1-16:1, 2-18:1) transport, vacuolar membrane-cell envelope (reversible) | 1-phosphatidyl-1D-myo-inositol 3,5-bisphosphate (1-16:1, 2-18:1) [cell envelope] -> 1-phosphatidyl-1D-myo-inositol 3,5-bisphosphate (1-16:1, 2-18:1) [vacuolar membrane] | several | - | - | -
1-phosphatidyl-1D-myo-inositol 3,5-bisphosphate (1-18:0, 2-18:1) transport, vacuolar membrane-cytoplasm | 1-phosphatidyl-1D-myo-inositol 3,5-bisphosphate (1-18:0, 2-18:1) [vacuolar membrane] -> 1-phosphatidyl-1D-myo-inositol 3,5-bisphosphate (1-18:0, 2-18:1) [cytoplasm] | several | - | - | -
1-phosphatidyl-1D-myo-inositol 3,5-bisphosphate (1-18:0, 2-18:1) transport, vacuolar membrane-cytoplasm (reversible) | 1-phosphatidyl-1D-myo-inositol 3,5-bisphosphate (1-18:0, 2-18:1) [cytoplasm] -> 1-phosphatidyl-1D-myo-inositol 3,5-bisphosphate (1-18:0, 2-18:1) [vacuolar membrane] | several | - | - | -
1-phosphatidyl-1D-myo-inositol 3,5-bisphosphate (1-18:0, 2-18:1) transport, vacuolar membrane-cell envelope | 1-phosphatidyl-1D-myo-inositol 3,5-bisphosphate (1-18:0, 2-18:1) [vacuolar membrane] -> 1-phosphatidyl-1D-myo-inositol 3,5-bisphosphate (1-18:0, 2-18:1) [cell envelope] | several | - | - | -
1-phosphatidyl-1D-myo-inositol 3,5-bisphosphate (1-18:0, 2-18:1) transport, vacuolar membrane-cell envelope (reversible) | 1-phosphatidyl-1D-myo-inositol 3,5-bisphosphate (1-18:0, 2-18:1) [cell envelope] -> 1-phosphatidyl-1D-myo-inositol 3,5-bisphosphate (1-18:0, 2-18:1) [vacuolar membrane] | several | - | - | -
1-phosphatidyl-1D-myo-inositol 3,5-bisphosphate (1-18:1, 2-18:1) transport, vacuolar membrane-cytoplasm | 1-phosphatidyl-1D-myo-inositol 3,5-bisphosphate (1-18:1, 2-18:1) [vacuolar membrane] -> 1-phosphatidyl-1D-myo-inositol 3,5-bisphosphate (1-18:1, 2-18:1) [cytoplasm] | several | - | - | -
1-phosphatidyl-1D-myo-inositol 3,5-bisphosphate (1-18:1, 2-18:1) transport, vacuolar membrane-cytoplasm (reversible) | 1-phosphatidyl-1D-myo-inositol 3,5-bisphosphate (1-18:1, 2-18:1) [cytoplasm] -> 1-phosphatidyl-1D-myo-inositol 3,5-bisphosphate (1-18:1, 2-18:1) [vacuolar membrane] | several | - | - | -
1-phosphatidyl-1D-myo-inositol 3,5-bisphosphate (1-18:1, 2-18:1) transport, vacuolar membrane-cell envelope | 1-phosphatidyl-1D-myo-inositol 3,5-bisphosphate (1-18:1, 2-18:1) [vacuolar membrane] -> 1-phosphatidyl-1D-myo-inositol 3,5-bisphosphate (1-18:1, 2-18:1) [cell envelope] | several | - | - | -
1-phosphatidyl-1D-myo-inositol 3,5-bisphosphate (1-18:1, 2-18:1) transport, vacuolar membrane-cell envelope (reversible) | 1-phosphatidyl-1D-myo-inositol 3,5-bisphosphate (1-18:1, 2-18:1) [cell envelope] -> 1-phosphatidyl-1D-myo-inositol 3,5-bisphosphate (1-18:1, 2-18:1) [vacuolar membrane] | several | - | - | -
TAG (1-16:0, 2-16:1, 3-16:0) transport, ER membrane-lipid particle | triglyceride (1-16:0, 2-16:1, 3-16:0) [endoplasmic reticulum membrane] -> triglyceride (1-16:0, 2-16:1, 3-16:0) [lipid particle] | several | - | - | -
TAG (1-16:0, 2-16:1, 3-16:0) transport, ER membrane-lipid particle (reversible) | triglyceride (1-16:0, 2-16:1, 3-16:0) [lipid particle] -> triglyceride (1-16:0, 2-16:1, 3-16:0) [endoplasmic reticulum membrane] | several | - | - | -
TAG (1-16:0, 2-16:1, 3-16:1) transport, ER membrane-lipid particle | triglyceride (1-16:0, 2-16:1, 3-16:1) [endoplasmic reticulum membrane] -> triglyceride (1-16:0, 2-16:1, 3-16:1) [lipid particle] | several | - | - | -
TAG (1-16:0, 2-16:1, 3-16:1) transport, ER membrane-lipid particle (reversible) | triglyceride (1-16:0, 2-16:1, 3-16:1) [lipid particle] -> triglyceride (1-16:0, 2-16:1, 3-16:1) [endoplasmic reticulum membrane] | several | - | - | -
TAG (1-16:0, 2-16:1, 3-18:0) transport, ER membrane-lipid particle | triglyceride (1-16:0, 2-16:1, 3-18:0) [endoplasmic reticulum membrane] -> triglyceride (1-16:0, 2-16:1, 3-18:0) [lipid particle] | several | - | - | -